IMP biosynthesis via de novo pathway in Plectosphaerella cucumerina

Class: Purine metabolism. Proteins placed by automatic annotation (unreviewed entries).

Sub-pathway: 5-amino-1-(5-phospho-D-ribosyl)imidazole from N(2)-formyl-N(1)-(5-phospho-D-ribosyl)glycinamide
Step 1 of 2: phosphoribosylformylglycinamidine synthase (EC 6.3.5.3). Genes: B0T11DRAFT_353168 (A0A8K0TMF3)
  N(2)-formyl-N(1)-(5-phospho-beta-D-ribosyl)glycinamide + L-glutamine + ATP + H2O = 2-formamido-N(1)-(5-O-phospho-beta-D-ribosyl)acetamidine + L-glutamate + ADP + phosphate + H(+) [RHEA:17129]
Step 2 of 2: phosphoribosylformylglycinamidine cyclo-ligase (EC 6.3.3.1). Genes: B0T11DRAFT_323307 (A0A8K0X7W9)
  2-formamido-N(1)-(5-O-phospho-beta-D-ribosyl)acetamidine + ATP = 5-amino-1-(5-phospho-beta-D-ribosyl)imidazole + ADP + phosphate + H(+) [RHEA:23032]
Step 2 of 2: phosphoribosylformylglycinamidine cyclo-ligase (EC 6.3.3.1); phosphoribosylamine--glycine ligase (EC 6.3.4.13). Genes: B0T11DRAFT_289395 (A0A8K0TA27)
  2-formamido-N(1)-(5-O-phospho-beta-D-ribosyl)acetamidine + ATP = 5-amino-1-(5-phospho-beta-D-ribosyl)imidazole + ADP + phosphate + H(+) [RHEA:23032]
  5-phospho-beta-D-ribosylamine + glycine + ATP = N(1)-(5-phospho-beta-D-ribosyl)glycinamide + ADP + phosphate + H(+) [RHEA:17453]

Sub-pathway: 5-amino-1-(5-phospho-D-ribosyl)imidazole-4-carboxylate from 5-amino-1-(5-phospho-D-ribosyl)imidazole (carboxylase route)
Step 1 of 1: phosphoribosylaminoimidazole carboxylase (EC 4.1.1.21). Genes: B0T11DRAFT_350777 (A0A8K0TP84)
  5-amino-1-(5-phospho-D-ribosyl)imidazole-4-carboxylate + H(+) = 5-amino-1-(5-phospho-beta-D-ribosyl)imidazole + CO2 [RHEA:10792]

Sub-pathway: 5-amino-1-(5-phospho-D-ribosyl)imidazole-4-carboxamide from 5-amino-1-(5-phospho-D-ribosyl)imidazole-4-carboxylate
Step 2 of 2: adenylosuccinate lyase (EC 4.3.2.2). Genes: B0T11DRAFT_112271 (A0A8K0X1V4)
  N(6)-(1,2-dicarboxyethyl)-AMP = fumarate + AMP [RHEA:16853]
  (2S)-2-[5-amino-1-(5-phospho-beta-D-ribosyl)imidazole-4-carboxamido]succinate = 5-amino-1-(5-phospho-beta-D-ribosyl)imidazole-4-carboxamide + fumarate [RHEA:23920]

Sub-pathway: IMP from 5-formamido-1-(5-phospho-D-ribosyl)imidazole-4-carboxamide
Step 1 of 1: IMP cyclohydrolase (EC 3.5.4.10); phosphoribosylaminoimidazolecarboxamide formyltransferase (EC 2.1.2.3). Genes: B0T11DRAFT_276803 (A0A8K0X5X6)
  IMP + H2O = 5-formamido-1-(5-phospho-D-ribosyl)imidazole-4-carboxamide [RHEA:18445]
  (6R)-10-formyltetrahydrofolate + 5-amino-1-(5-phospho-beta-D-ribosyl)imidazole-4-carboxamide = 5-formamido-1-(5-phospho-D-ribosyl)imidazole-4-carboxamide + (6S)-5,6,7,8-tetrahydrofolate [RHEA:22192]

Sub-pathway: N(1)-(5-phospho-D-ribosyl)glycinamide from 5-phospho-alpha-D-ribose 1-diphosphate
Step 1 of 2: amidophosphoribosyltransferase (EC 2.4.2.14). Genes: B0T11DRAFT_97480 (A0A8K0TA98)
  5-phospho-beta-D-ribosylamine + L-glutamate + diphosphate = 5-phospho-alpha-D-ribose 1-diphosphate + L-glutamine + H2O [RHEA:14905]

Not placed at a step:
Other members. Genes: B0T11DRAFT_240939 (A0A8K0TCR5)
